XMP biosynthesis via de novo pathway in Paludibaculum fermentans

Class: Purine metabolism. Proteins placed by automatic annotation (unreviewed entries).

Sub-pathway: XMP from IMP
Step 1 of 1: IMP dehydrogenase (EC 1.1.1.205). Genes: guaB (IRI77_29305, A0A7S7NNF1)
  IMP + NAD(+) + H2O = XMP + NADH + H(+) [RHEA:11708]
